RNA processing > RNA modification > mRNA methylation > N6-methyladenosine demethylation > demethylase (ALKBH10)
Zea mays, MapMan bin assignment (PLAZA 5.0)

Identifier: 16.5.8.3.2
Parent bin: RNA processing > RNA modification > mRNA methylation > N6-methyladenosine demethylation

Genes assigned to this bin (2):
- LOC100281191 (oxidoreductase, 2OG-Fe oxygenase family protein)
- LOC103635534 (oxidoreductase 2OG-Fe(II) oxygenase family protein)
